L-lysine degradation via saccharopine pathway in Legionella bozemanae

Class: Amino-acid degradation. Proteins placed by automatic annotation (unreviewed entries).

Sub-pathway: glutaryl-CoA from L-lysine
Step 6 of 6: dihydrolipoyllysine-residue succinyltransferase (EC 2.3.1.61). Genes: sucB (Lboz_0337, A0A0W0S1X4)
  N(6)-[(R)-dihydrolipoyl]-L-lysyl-[protein] + succinyl-CoA = N(6)-[(R)-S(8)-succinyldihydrolipoyl]-L-lysyl-[protein] + CoA [RHEA:15213]
